S-adenosyl-L-methionine biosynthesis in Cryptococcus deuterogattii R265

Class: Amino-acid biosynthesis. Proteins placed by automatic annotation (unreviewed entries).

Sub-pathway: S-adenosyl-L-methionine from L-methionine
Step 1 of 1: methionine adenosyltransferase (EC 2.5.1.6). Genes: CNBG_1488 (A0A095C4A1)
  L-methionine + ATP + H2O = S-adenosyl-L-methionine + phosphate + diphosphate [RHEA:21080]

Not placed at a step:
Other members. Genes: CNBG_0128 (A0A095BZS9)
